Organism: Lotus japonicus
Source: MapMan bin assignment (PLAZA 5.0)

Genes assigned to this bin (2):
- Lj1g0027356
- Lj5g0021362

MapMan bin: RNA processing > organelle machinery > pre-mRNA splicing > plastidial RNA splicing > group-II intron splicing > basal splicing factor (RH3)
Identifier: 16.11.4.1.1.5
Parent bin: RNA processing > organelle machinery > pre-mRNA splicing > plastidial RNA splicing > group-II intron splicing
